One subsystem of AGORA2 Barnesiella intestinihominis ERR2230085, a genome-scale metabolic model of Barnesiella intestinihominis ERR2230085, version 2.01: 14 reactions and 11 genes.

- S-Adenosyl-L-homocysteine + H2O <=> Adenine + S-Ribosyl-L-homocysteine in the cytosol. S-adenosylhomocysteine nucleosidase reversible (EC 3.2.2.9), encoded by ERR2230085.contigs.RAST.CDS.428 and ERR2230085.contigs.RAST.CDS.428.
- S-Ribosyl-L-homocysteine => 4,5-dihydroxy-2,3-pentanedione + L-homocysteine in the cytosol. S-ribosylhomocysteine cleavage enzyme (EC 4.4.1.21), encoded by ERR2230085.contigs.RAST.CDS.429.
- O-Acetyl-L-homoserine + Reduced thioredoxin + thiosulfate(2-) <=> Acetate + H+ + L-homocysteine + Sulfite + Oxidized thioredoxin in the cytosol. O-Acetyl-L-homoserine acetate-lyase (EC 2.5.1.49), encoded by ERR2230085.contigs.RAST.CDS.463.
- O-Acetyl-L-serine + Reduced thioredoxin + thiosulfate(2-) <=> Acetate + L-cysteine + H+ + Sulfite + Oxidized thioredoxin in the cytosol. cysteine synthase (Thiosulfate) (EC 2.5.1.47), encoded by ERR2230085.contigs.RAST.CDS.2450.
- L-cysteine + H2O => Hydrogen sulfide + Ammonium + Pyruvate in the cytosol. Cysteine Desulfhydrase (EC 4.4.1.1), encoded by ERR2230085.contigs.RAST.CDS.2732.
- O-Acetyl-L-homoserine + Hydrogen sulfide => Acetate + H+ + L-homocysteine in the cytosol. O-acetylhomoserine (thiol)-lyase (EC 2.5.1.49), encoded by ERR2230085.contigs.RAST.CDS.463.
- 5-Methyltetrahydrofolate + L-homocysteine <=> H+ + L-methionine + 5,6,7,8-Tetrahydrofolate in the cytosol. 5-MethyltetrahydrofolateL-homocysteine S-methyltransferase (EC 2.1.1.13), encoded by ERR2230085.contigs.RAST.CDS.2761 or ERR2230085.contigs.RAST.CDS.620.
- ATP + H2O + L-methionine => S-Adenosyl-L-methionine + phosphate + Diphosphate in the cytosol. Methionine Adenosyltransferase (EC 2.5.1.6), encoded by ERR2230085.contigs.RAST.CDS.1398.
- O-Acetyl-L-serine + Hydrogen sulfide => Acetate + L-cysteine + H+ in the cytosol. cysteine synthase (EC 2.5.1.47), encoded by ERR2230085.contigs.RAST.CDS.2450.
- Hydrogen sulfide + O-Succinyl-L-homoserine => H+ + L-homocysteine + Succinate in the cytosol. O-succinylhomoserine lyase (H2S), irreversible (EC 4.2.99.9), encoded by ERR2230085.contigs.RAST.CDS.463.
- L-cystathionine + H2O => L-homocysteine + Ammonium + Pyruvate in the cytosol. cystathionine b-lyase (EC 4.4.1.8), encoded by ERR2230085.contigs.RAST.CDS.2732.
- L-homoserine + Succinyl-CoA => CoA + O-Succinyl-L-homoserine in the cytosol. homoserine O-succinyltransferase (EC 2.3.1.46), encoded by ERR2230085.contigs.RAST.CDS.1788.
- Acetyl-CoA + L-serine => O-Acetyl-L-serine + CoA in the cytosol. Serine acetyltransferase (EC 2.3.1.30), encoded by ERR2230085.contigs.RAST.CDS.1526.
- L-serine => Ammonium + Pyruvate in the cytosol. L-Serine Ammonia-Lyase Ec:4.3.1.17, encoded by ERR2230085.contigs.RAST.CDS.2430 and ERR2230085.contigs.RAST.CDS.2430.

Subsystem: Methionine and cysteine metabolism